RNA degradation - Sander vitreus (walleye)
KEGG pathway svit03018
Organism: Sander vitreus (walleye) (Eukaryotes > Animals > Fishes > other Teleostei)
Genes are placed on KEGG's reference pathway by orthology. The organism may not use every step.
Only part of this genome's gene assignments is listed here.
Class: Genetic Information Processing > Folding, sorting and degradation

The correct processing, quality control and turnover of cellular RNA molecules are critical to many aspects in the expression of genetic information. In eukaryotes, two major pathways of mRNA decay exist and both pathways are initiated by poly(A) shortening of the mRNA. In the 5' to 3' pathway, this is followed by decapping which then permits the 5' to 3' exonucleolytic degradation of transcripts. In the 3' to 5' pathway, the exosome, a large multisubunit complex, plays a key role. The exosome exists in archaeal cells, too. In bacteria, endoribonuclease E, a key enzyme involved in RNA decay and processing, organizes a protein complex called degradosome. RNase E or R interacts with the phosphate-dependent exoribonuclease polynucleotide phosphorylase, DEAD-box helicases, and additional factors in the RNA-degrading complex.

## Genes
- pfkmb (144516775): 6-phosphofructokinase 1 [K00850; EC 2.7.1.11]
- pfkma (144520840): 6-phosphofructokinase 1 [K00850; EC 2.7.1.11]
- pfkla (144525160): 6-phosphofructokinase 1 [K00850; EC 2.7.1.11]
- 144526132: 6-phosphofructokinase 1 [K00850; EC 2.7.1.11]
- 144536847: 6-phosphofructokinase 1 [K00850; EC 2.7.1.11]
- pnpt1 (144532511): polyribonucleotide nucleotidyltransferase [K00962; EC 2.7.7.8]
- parn (144534149): poly(A)-specific ribonuclease [K01148; EC 3.1.13.4]
- hspa9 (144524604): molecular chaperone DnaK [K04043]
- hspd1 (144525625): chaperonin GroEL [K04077; EC 5.6.1.7]
- exosc1 (144535373): exosome complex component CSL4 [K07573]
- cnot3a (144519568): CCR4-NOT transcription complex subunit 3 [K12580]
- 144529471: CCR4-NOT transcription complex subunit 3 [K12580]
- exosc8 (144527339): exosome complex component RRP43 [K12586]
- exosc6 (144522614): exosome complex component MTR3 [K12587]
- exosc10 (144520755): exosome complex exonuclease RRP6 [K12591; EC 3.1.13.-]
- mphosph6 (144521726): M-phase phosphoprotein 6, animal type [K12593]
- mtrex (144531161): ATP-dependent RNA helicase DOB1 [K12598; EC 5.6.2.6]
- skic2 (144529432): antiviral helicase SKI2 [K12599; EC 5.6.2.6]
- skic3 (144518704): superkiller protein 3 [K12600]
- skic8 (144521959): WD repeat-containing protein 61 [K12602]
- cnot1 (144522600): CCR4-NOT transcription complex subunit 1 [K12604]
- cnot2 (144522486): CCR4-NOT transcription complex subunit 2 [K12605]
- 144532449: CCR4-NOT transcription complex subunit 2 [K12605]
- ddx6 (144515241): ATP-dependent RNA helicase DDX6/DHH1 [K12614; EC 5.6.2.7]
- ddx61 (144519392): ATP-dependent RNA helicase DDX6/DHH1 [K12614; EC 5.6.2.7]
- 144528402: ATP-dependent RNA helicase DDX6/DHH1 [K12614; EC 5.6.2.7]
- xrn2 (144533183): 5'-3' exoribonuclease 2 [K12619; EC 3.1.13.-]
- lsm3 (144517253): U6 snRNA-associated Sm-like protein LSm3 [K12622]
- lsm4 (144523241): U6 snRNA-associated Sm-like protein LSm4 [K12623]
- lsm5 (144537103): U6 snRNA-associated Sm-like protein LSm5 [K12624]
- lsm6 (144525653): U6 snRNA-associated Sm-like protein LSm6 [K12625]
- lsm7 (144523404): U6 snRNA-associated Sm-like protein LSm7 [K12626]
- lsm8 (144537672): U6 snRNA-associated Sm-like protein LSm8 [K12627]
- 144520117: polyadenylate-binding protein [K13126]
- pabpc1l (144521038): polyadenylate-binding protein [K13126]
- 144528990: polyadenylate-binding protein [K13126]
- pabpc4 (144535049): polyadenylate-binding protein [K13126]
